Organism: Penicillium oxalicum 114-2. Proteins placed by automatic annotation (unreviewed entries).

Member: adenylyl-sulfate kinase (EC 2.7.1.25); sulfate adenylyltransferase (EC 2.7.7.4). Genes: MET3 (PDE_01576, S8AL94)
  adenosine 5'-phosphosulfate + ATP = 3'-phosphoadenylyl sulfate + ADP + H(+) [RHEA:24152]
  sulfate + ATP + H(+) = adenosine 5'-phosphosulfate + diphosphate [RHEA:18133]

Pathway: sulfate assimilation (sulfur metabolism) in Penicillium oxalicum 114-2.
